Multi-process regulation > phosphatidylinositol and inositol phosphate system > degradation > SAC phosphoinositide phosphatase activities > SAC-group-I phosphoinositide 3,5-phosphatase
Populus trichocarpa, MapMan bin assignment (PLAZA 5.0)

Identifier: 27.5.2.7.1
Parent bin: Multi-process regulation > phosphatidylinositol and inositol phosphate system > degradation > SAC phosphoinositide phosphatase activities

Genes assigned to this bin (6):
- LOC18094684 (phosphoinositide phosphatase SAC2)
- LOC18100280 (phosphoinositide phosphatase SAC3)
- LOC18104410 (phosphatidylinositol-3-phosphatase SAC1)
- LOC7461950 (phosphoinositide phosphatase SAC2)
- LOC7467405 (phosphatidylinositol-3-phosphatase SAC1)
- LOC7490530 (phosphoinositide phosphatase SAC3)
